Organism: Asparagus officinalis
Source: MapMan bin assignment (PLAZA 5.0)

Genes assigned to this bin (2):
- evm.TU.AsparagusV1_03.1152.V1.1
- evm.TU.AsparagusV1_07.3809.V1.1

MapMan bin: Vesicle trafficking > Golgi-ER retrograde trafficking > vesicle tethering > COG tethering complex > component COG3
Identifier: 22.2.3.1.3
Parent bin: Vesicle trafficking > Golgi-ER retrograde trafficking > vesicle tethering > COG tethering complex
